# Peroxisome - Erwinia pyri
KEGG pathway epi04146
Organism: Erwinia pyri (Prokaryotes > Bacteria > Enterobacteria > Erwinia)
Genes are placed on KEGG's reference pathway by orthology. The organism may not use every step.
Class: Cellular Processes > Transport and catabolism

## Genes
- fadD (Q3V30_11465): (GenBank) long-chain-fatty-acid--CoA ligase FadD [K01897; EC 6.2.1.3]
- nudC (Q3V30_19880): (GenBank) NAD(+) diphosphatase [K03426; EC 3.6.1.22]
- icd (Q3V30_08430): (GenBank) NADP-dependent isocitrate dehydrogenase [K00031; EC 1.1.1.42]
- katE (Q3V30_09085): (GenBank) catalase HPII [K03781; EC 1.11.1.6]
- Q3V30_18350: catalase family peroxidase [K03781; EC 1.11.1.6]
- sodC (Q3V30_09380): (GenBank) superoxide dismutase [Cu-Zn] SodC [K04565; EC 1.15.1.1]
- sodA (Q3V30_00165): (GenBank) superoxide dismutase [Mn] [K04564; EC 1.15.1.1]
